# Carbohydrate metabolism > oxidative pentose phosphate pathway > non-oxidative phase > ribulose-phosphate 3-epimerase

Organism: Oryza sativa Kitaake
Source: MapMan bin assignment (PLAZA 5.0)

Genes assigned to this bin (1):
- OsKitaake09g156700

Identifier: 3.9.2.2
Parent bin: Carbohydrate metabolism > oxidative pentose phosphate pathway > non-oxidative phase
